A KEGG organism pathway
Organism: Aquila chrysaetos chrysaetos (golden eagle) (Eukaryotes > Animals > Birds > Accipitriformes)
Projected from a reference pathway through KEGG orthologs, so not all of it need apply to this organism.

Genes:
* DYNC1H1 (115352315): cytoplasmic dynein 1 heavy chain 1 [K10413]
* DYNC2H1 (115353229): cytoplasmic dynein 2 heavy chain 1 isoform X1 [K10414]
* DYNC1I1 (115339601): cytoplasmic dynein 1 intermediate chain 1 isoform X1 [K10415]
* DYNC1I2 (115343199): cytoplasmic dynein 1 intermediate chain 2 isoform X1 [K10415]
* DYNC1LI1 (115339916): cytoplasmic dynein 1 light intermediate chain 1 [K10416]
* DYNC1LI2 (115346015): cytoplasmic dynein 1 light intermediate chain 2 isoform X1 [K10416]
* DYNC2LI1 (115349807): cytoplasmic dynein 2 light intermediate chain 1 isoform X1 [K10417]
* 115345455: dynein light chain 1, cytoplasmic-like [K10418]
* 115345457: dynein light chain 1, cytoplasmic [K10418]
* DYNLL2 (115347178): dynein light chain 2, cytoplasmic isoform X1 [K10418]
* DYNLRB1 (115339214): dynein light chain roadblock-type 1 isoform X1 [K10419]
* DYNLRB2 (115345909): dynein light chain roadblock-type 2 isoform X1 [K10419]
* DYNLT3 (115343897): dynein light chain Tctex-type 3 [K10420]
* DYNLT1 (115345162): dynein light chain Tctex-type 1 [K10420]
* DYNLT2 (115350160): dynein light chain Tctex-type protein 2 isoform X1 [K25419]
* DYNLT4 (115349400): dynein light chain Tctex-type 4 [K25420]
* DYNLT5 (115349546): dynein light chain Tctex-type 5 [K25421]
* DNAH12 (115333270): dynein heavy chain 12, axonemal [K10408]
* DNAH3 (115335572): LOW QUALITY PROTEIN: dynein heavy chain 3, axonemal [K10408]
* DNAH11 (115339269): LOW QUALITY PROTEIN: dynein heavy chain 11, axonemal [K10408]
* 115340302: dynein heavy chain 5, axonemal-like [K10408]
* DNAH17 (115340993): LOW QUALITY PROTEIN: dynein heavy chain 17, axonemal [K10408]
* DNAH9 (115341955): dynein heavy chain 9, axonemal isoform X2 [K10408]
* DNAH7 (115342698): LOW QUALITY PROTEIN: dynein heavy chain 7, axonemal [K10408]
* DNAH10 (115345794): LOW QUALITY PROTEIN: dynein heavy chain 10, axonemal [K10408]
* DNAH8 (115350485): dynein heavy chain 8, axonemal [K10408]
* DNAH5 (115353132): dynein heavy chain 5, axonemal [K10408]
* DNAH1 (115353803): dynein heavy chain 1, axonemal [K10408]
* DNAI1 (115337421): dynein intermediate chain 1, axonemal isoform X1 [K10409]
* DNAI2 (115341236): LOW QUALITY PROTEIN: dynein intermediate chain 2, axonemal [K11143]
* DNAI3 (115348690): dynein intermediate chain 3, axonemal isoform X1 [K24722]
* DNAI4 (115348798): dynein intermediate chain 4, axonemal isoform X1 [K24723]
* DNALI1 (115351650): LOW QUALITY PROTEIN: axonemal dynein light intermediate polypeptide 1 [K10410]
* DNAL1 (115350107): dynein light chain 1, axonemal isoform X6 [K10411]
* DNAL4 (115352670): dynein light chain 4, axonemal [K10412]
* DCTN1 (115338088): dynactin subunit 1 isoform X1 [K04648]
* 115338528: dynactin subunit 2-like isoform X1 [K10424]
* 115351069: dynactin subunit 2-like isoform X1 [K10424]
* DCTN3 (115337156): dynactin subunit 3 [K10425]
* 121233012: dynactin subunit 3-like isoform X1 [K10425]
* DCTN4 (115334023): dynactin subunit 4 isoform X1 [K10426]
* DCTN5 (115335655): dynactin subunit 5 [K10427]
* DCTN6 (115344860): dynactin subunit 6 [K10428]
* ACTR1A (115348018): alpha-centractin [K16575]
* ACTR10 (115334899): actin-related protein 10 [K16576]
* CAPZA1 (115335429): F-actin-capping protein subunit alpha-1 [K10364]
* CAPZA2 (115341657): LOW QUALITY PROTEIN: F-actin-capping protein subunit alpha-2 [K10364]
* CAPZA3 (115352768): F-actin-capping protein subunit alpha-3 [K10364]
* CAPZB (115342438): F-actin-capping protein subunit beta isoform X1 [K10365]
* BICDL1 (115345888): BICD family-like cargo adapter 1 isoform X1 [K16756]
* HOOK3 (115336464): protein Hook homolog 3 isoform X2 [K16536]
* 121232950: protein Hook homolog 3-like isoform X1 [K16536]
* 115335082: tubulin alpha-8 chain [K07374]
* 115341771: tubulin alpha-3 chain [K07374]
* 115341772: tubulin alpha-3 chain-like [K07374]
* 115342842: tubulin alpha chain [K07374]
* 115342843: tubulin alpha-5 chain isoform X1 [K07374]
* 115347788: tubulin alpha-3 chain isoform X1 [K07374]
* 115352588: tubulin alpha-4 chain-like [K07374]
* 115352590: tubulin alpha-4 chain isoform X1 [K07374]
* TUBB4B (115335015): tubulin beta-4B chain [K07375]
* TUBB (115338302): tubulin beta chain [K07375]
* TUBB1 (115338810): tubulin beta-1 chain isoform X1 [K07375]
* TUBB6 (115340337): tubulin beta-6 chain [K07375]
* TUBB3 (115345828): tubulin beta-3 chain [K07375]
* 115353117: tubulin beta-2 chain isoform X1 [K07375]
* 115353118: tubulin beta-1 chain [K07375]
* TUBG1 (115344620): tubulin gamma-1 chain isoform X1 [K10389]
* TUBD1 (115346748): tubulin delta chain isoform X1 [K10390]
* TUBE1 (115335903): tubulin epsilon chain isoform X1 [K10391]
* KIF5A (115338525): kinesin heavy chain isoform X1 [K10396; EC 5.6.1.3]
* KIF5B (115339130): kinesin-1 heavy chain isoform X1 [K10396; EC 5.6.1.3]
* KIF5C (115343016): kinesin heavy chain isoform X1 [K10396; EC 5.6.1.3]
* KLC4 (115350205): kinesin light chain 4 isoform X1 [K10407]
* KLC1 (115350941): kinesin light chain 1 isoform X1 [K10407]
* KIF3A (115334202): kinesin-like protein KIF3A isoform X1 [K10394]
* KIF3B (115339144): kinesin-like protein KIF3B [K20196]
* KIFAP3 (115348985): kinesin-associated protein 3 isoform X1 [K25388]
* KIF3C (115350847): kinesin-like protein KIF3C [K20197]
* KIF17 (115343064): kinesin-like protein KIF17 isoform X1 [K20198]
* KIF1B (115342703): kinesin-like protein KIF1B isoform X1 [K10392]
* KIF1A (115347195): LOW QUALITY PROTEIN: kinesin-like protein KIF1A [K10392]
* KIF13B (115350965): kinesin-like protein KIF13B isoform X1 [K17914]
* KIF13A (115352959): kinesin-like protein KIF13A isoform X1 [K17914]
* KIF14 (115349532): kinesin-like protein KIF14 [K17915]
* KIF16B (115344652): kinesin-like protein KIF16B isoform X1 [K17916]
* STARD9 (115349358): stAR-related lipid transfer protein 9 [K16491]
* KIF4A (115333883): chromosome-associated kinesin KIF4A isoform X1 [K10395]
* KIF7 (115341636): kinesin-like protein KIF7 isoform X1 [K18806]
* KIF21B (115335240): kinesin-like protein KIF21B isoform X1 [K24185]
* KIF21A (115341240): kinesin-like protein KIF21A isoform X1 [K24185]
* KIF27 (115337467): kinesin-like protein KIF27 isoform X1 [K24186]
* KIF11 (115348318): LOW QUALITY PROTEIN: kinesin-like protein KIF11 [K10398]
* KIF20A (115334351): kinesin-like protein KIF20A isoform X1 [K10402]
* 115340380: kinesin-like protein KIF20A [K10402]
* KIF20B (115348517): kinesin-like protein KIF20B [K10402]
* KIF23 (115341979): kinesin-like protein KIF23 isoform X1 [K17387]
* CENPE (115341461): centromere-associated protein E isoform X1 [K11498]
* KIF18A (115351757): kinesin-like protein KIF18A [K10401]
* KIF18B (115344712): kinesin-like protein KIF18B [K26156]
* 115335902: kinesin-like protein KIF19 [K26157]
* KIF19 (115341907): kinesin-like protein KIF19 isoform X1 [K26157]
* KIF9 (115338782): kinesin-like protein KIF9 isoform X1 [K10397]
* KIF6 (115350354): kinesin-like protein KIF6 isoform X1 [K10397]
* KIF26A (115336671): kinesin-like protein KIF26A isoform X1 [K10404]
* KIF26B (115350307): kinesin-like protein KIF26B [K10404]
* KIF12 (115347416): LOW QUALITY PROTEIN: kinesin-like protein KIF12 [K10399]
* KIF15 (115339245): kinesin-like protein KIF15 isoform X1 [K10400]
* KIF2A (115336558): kinesin-like protein KIF2A isoform X1 [K10393]
* KIF24 (115336626): kinesin-like protein KIF24 isoform X2 [K10393]
* KIF2B (115341304): LOW QUALITY PROTEIN: kinesin-like protein KIF2B [K10393]
* KIF2C (115349259): kinesin-like protein KIF2C isoform X1 [K10393]
* 121232873: kinesin-like protein KIF2A isoform X1 [K10393]
* KIFC3 (115346571): kinesin-like protein KIFC3 isoform X1 [K10406]
* KIF25 (115349967): kinesin-like protein KIF25 isoform X1 [K18627]
* MYO1G (115338958): unconventional myosin-Ig [K10356]
* MYO1E (115341853): unconventional myosin-Ie isoform X1 [K10356]
* MYO1B (115342508): unconventional myosin-Ib isoform X1 [K10356]
* MYO1D (115344208): unconventional myosin-Id [K10356]
* MYO1H (115346653): unconventional myosin-Ih isoform X1 [K10356]
* MYO1C (115346771): unconventional myosin-Ic isoform X2 [K10356]
* MYO1F (115349264): unconventional myosin-If isoform X2 [K10356]
* MYO1A (115351365): unconventional myosin-Ia [K10356]
* 115339274: myosin-IIIa-like [K08834; EC 2.7.11.1]
* 115339322: myosin-IIIa-like isoform X1 [K08834; EC 2.7.11.1]
* MYO3B (115343207): myosin-IIIb isoform X1 [K08834; EC 2.7.11.1]
* MYO5B (115337439): unconventional myosin-Vb isoform X1 [K10357]
* MYO5C (115341203): unconventional myosin-Vc [K10357]
* MYO5A (115341478): unconventional myosin-Va isoform X1 [K10357]
* 115349107: unconventional myosin-Vb-like [K10357]
* MYO6 (115337574): unconventional myosin-VI isoform X1 [K10358]
* MYO7A (115353213): unconventional myosin-VIIa isoform X2 [K10359]
* MYO7B (115346891): unconventional myosin-VIIb isoform X1 [K21868]
* MYO9A (115341264): LOW QUALITY PROTEIN: unconventional myosin-IXa [K10360]
* MYO9B (115348896): unconventional myosin-IXb isoform X1 [K10360]
* 115342835: unconventional myosin-X-like isoform X1 [K12559]
* MYO10 (115352879): unconventional myosin-X [K12559]
* MYO15A (115335998): LOW QUALITY PROTEIN: unconventional myosin-XV [K10361]
* MYO15B (115340967): myosin XVB [K10361]
* MYO16 (115334636): unconventional myosin-XVI isoform X1 [K17481]
* MYO18B (115345747): unconventional myosin-XVIIIb isoform X1 [K10362]
* MYO18A (115346851): unconventional myosin-XVIIIa isoform X1 [K10362]
* MYO19 (115347490): unconventional myosin-XIX isoform X1 [K25838]
* MYH7B (115338846): myosin-7B isoform X1 [K24220]
* 115342244: myosin heavy chain, skeletal muscle, adult-like [K24220]
* 115342329: LOW QUALITY PROTEIN: myosin heavy chain, skeletal muscle, adult-like [K24220]
* 115342330: myosin heavy chain, skeletal muscle, adult-like [K24220]
* 115342332: myosin heavy chain, skeletal muscle, adult-like [K24220]
* 115342333: myosin-3-like isoform X1 [K24220]
* 115342339: myosin heavy chain, skeletal muscle, adult-like [K24220]
* 115342340: LOW QUALITY PROTEIN: myosin-13 [K24220]
* 115342341: myosin heavy chain, skeletal muscle, adult-like [K24220]
* 115342342: myosin-1B [K24220]
* MYH15 (115343734): myosin-15 [K24220]
* 115338125: LOW QUALITY PROTEIN: myosin-7-like [K17751]
* 115338137: LOW QUALITY PROTEIN: myosin-6-like [K17751]
* MYH11 (115335597): myosin-11 isoform X1 [K10352]
* MYH10 (115340939): myosin-10 isoform X1 [K10352]
* MYH9 (115352386): myosin-9 [K10352]
* MYL1 (115342990): myosin light chain 1/3, skeletal muscle isoform isoform X1 [K05738]
* MYL3 (115339877): myosin light chain 3 isoform X1 [K12749]
* MYL4 (115344383): myosin light chain 4 isoform X2 [K12750]
* 115350892: myosin light polypeptide 6 isoform X2 [K12751]
* MYL2 (115345956): myosin regulatory light chain 2, ventricular/cardiac muscle isoform [K10351]
* MYL7 (115349922): myosin regulatory light chain 2, atrial isoform isoform X1 [K12754]
* MYL9 (115339909): myosin regulatory light polypeptide 9 [K12755]
* MYL10 (115347623): myosin regulatory light chain 10 [K12756]
* 115340208: myosin regulatory light chain 2, smooth muscle minor isoform [K12757]
* ACTA1 (115349737): actin, alpha skeletal muscle [K10354]
* ACTA2 (115348643): actin, aortic smooth muscle [K12313]
* ACTC1 (115335583): actin, alpha cardiac muscle 1 [K12314]
* 115352224: actin, alpha skeletal muscle B-like [K12314]
* ACTG2 (115349951): actin, gamma-enteric smooth muscle [K12315]
* ACTB (115336033): actin, cytoplasmic 1 [K05692]
* ACTG1 (115340949): actin, cytoplasmic 2 [K05692]
* 115341775: actin, cytoplasmic type 5 [K05692]
* TNNC1 (115353882): troponin C, slow skeletal and cardiac muscles [K05865]
* TNNI1 (115334873): troponin I, slow skeletal muscle [K10371]
* TNNC2 (115339968): troponin C, skeletal muscle [K12042]
* TNNI2 (115351844): troponin I, fast skeletal muscle isoform X1 [K12043]
* TNNT3 (115351675): troponin T, fast skeletal muscle isoform X1 [K12046]
* TNNT2 (115335356): troponin T, cardiac muscle isoform X1 [K12045]
* TPM1 (115341202): tropomyosin alpha-1 chain isoform X1 [K10373]
* TPM2 (115337049): LOW QUALITY PROTEIN: tropomyosin beta chain [K10374]
* 115338507: tropomyosin beta chain isoform X7 [K09290]
* TPM3 (115346352): tropomyosin alpha-3 chain isoform X1 [K09290]
* TPM4 (115348892): tropomyosin alpha-4 chain isoform X1 [K10375]

The pathway described above: Motor proteins - Aquila chrysaetos chrysaetos (golden eagle)
KEGG pathway achc04814
Class: Cellular Processes > Cell motility
